# Nitrogen metabolism - Pseudomonas tohonis
KEGG pathway ptw00910
Organism: Pseudomonas tohonis (Prokaryotes > Bacteria > other Gammaproteobacteria > Pseudomonas)
Genes are placed on KEGG's reference pathway by orthology. The organism may not use every step.
Class: Metabolism > Energy metabolism

The biological process of the nitrogen cycle is a complex interplay among different microorganisms catalyzing different reactions, where nitrogen is found in various oxidation states ranging from +5 in nitrate to -3 in ammonia. The core nitrogen cycle involves four reduction pathways and two oxidation pathways. Nitrogen fixation is the process of reducing atmospheric molecular nitrogen to ammonia, a biologically useful reduced form incorporated into amino acids and other vital compounds. The ability of fixing atmospheric nitrogen by the nitrogenase enzyme complex is present in restricted prokaryotes (diazotrophs). The other reduction pathways are assimilatory nitrate reduction and dissimilatory nitrate reduction both for conversion to ammonia, and denitrification. Denitrification is a respiration in which nitrate or nitrite is reduced as a terminal electron acceptor under low oxygen or anoxic conditions, producing gaseous nitrogen compounds (N2, NO and N2O) to the atmosphere. The two oxidation pathways are nitrification and anaerobic ammonium oxidation (anammox). Nitrification is the oxidation of ammonia (NH3) with oxygen into nitrite followed by the oxidation of nitrite into nitrate. The first step is performed by ammonia-oxidizing microorganisms (e.g., Nitrosomonas and Nitrosococcus) and the second step by nitrite-oxidizing microorganisms (e.g., Nitrobacter). Anammox is a biochemical process of oxidizing ammonium (NH4+) into dinitrogen gas (N2) using nitrite as an electron acceptor. It occurs in the anammoxosome, a membrane bound compartment inside the cytoplasm, of anammox bacteria (e.g., Planctomycetes).

## Assimilatory nitrate reduction, nitrate => ammonia (module M00531, partly present)
1. Nitrate <=> Nitrite. Nitrite + Acceptor + H2O <=> Nitrate + Reduced acceptor (R00798, EC 1.7.99.-). Catalysed by assimilatory nitrate reductase catalytic subunit: TUM18999_19840.
2. Nitrite => Ammonia. Ammonia + 3 NAD+ + 2 H2O <=> Nitrite + 3 NADH + 3 H+ (R00787, EC 1.7.1.15, 1.7.1.4). Catalysed by nitrite reductase (NADH) large subunit: nirB (TUM18999_24540); nitrite reductase (NADH) small subunit: TUM18999_24530; nitrite reductase [NAD(P)H] large subunit: TUM18999_19850. Alternatively: Ammonia + 3 NADP+ + 2 H2O <=> Nitrite + 3 NADPH + 3 H+ (R00789, EC 1.7.1.4). Catalysed by nitrite reductase [NAD(P)H] large subunit: TUM18999_19850.

## Further reactions
Nitrite => Nitric oxide. Nitric oxide + H2O + Ferricytochrome c <=> Nitrite + Ferrocytochrome c + H+ (R00783, EC 1.7.2.1). Catalysed by nitrite reductase (NO-forming): TUM18999_14490.
Nitrite => Nitric oxide. Nitric oxide + H2O + Oxidized azurin <=> Nitrite + Reduced azurin + H+ (R00785, EC 1.7.2.1). Catalysed by nitrite reductase (NO-forming): TUM18999_14490.
Carbamoyl phosphate => Carbamate. ATP + Carbamate <=> ADP + Carbamoyl phosphate (R01395, EC 2.7.2.2). Catalysed by carbamate kinase: arcC (TUM18999_57950).
Ammonia => L-Glutamine. ATP + L-Glutamate + Ammonia <=> ADP + Orthophosphate + L-Glutamine (R00253, EC 6.3.1.2). Catalysed by glutamine synthetase: TUM18999_39690, TUM18999_48350, glnA (TUM18999_56830), TUM18999_60880, TUM18999_04180, spuB (TUM18999_04200), TUM18999_07170.
L-Glutamate <=> Ammonia. L-Glutamate + NAD+ + H2O <=> 2-Oxoglutarate + Ammonia + NADH + H+ (R00243, EC 1.4.1.2). Catalysed by glutamate dehydrogenase: gdhB (TUM18999_17560).
L-Glutamate <=> Ammonia. L-Glutamate + NADP+ + H2O <=> 2-Oxoglutarate + Ammonia + NADPH + H+ (R00248, EC 1.4.1.13, 1.4.1.4). Catalysed by glutamate dehydrogenase (NADP+): gdhA (TUM18999_11420); glutamate synthase (NADPH) large chain: gltB (TUM18999_56060); glutamate synthase (NADPH) small chain: gltD (TUM18999_56050).
L-Glutamine => L-Glutamate. 2 L-Glutamate + NADP+ <=> L-Glutamine + 2-Oxoglutarate + NADPH + H+ (R00114, EC 1.4.1.13). Catalysed by glutamate synthase (NADPH) large chain: gltB; glutamate synthase (NADPH) small chain: gltD.
CO2 => HCO3-. HCO3- + H+ <=> CO2 + H2O (R10092, EC 4.2.1.1). Catalysed by carbonic anhydrase: TUM18999_51900, TUM18999_00530, TUM18999_00540.
2-Nitropropane => Nitrite. Ethylnitronate + Oxygen + Reduced FMN <=> Acetaldehyde + Nitrite + FMN + H2O (R00025, EC 1.13.12.16). Catalysed by nitronate monooxygenase: TUM18999_21770, TUM18999_31860, TUM18999_07800.
Formamide => Ammonia + Formate. Formamide + H2O <=> Formate + Ammonia (R00524, EC 3.5.1.49). Catalysed by formamidase: fmdA (TUM18999_08920).

## Other genes on the map
nasA (TUM18999_19870): nitrate transporter [K02575]
